Flp/Tad pili in Gemmobacter aquarius HYN0069

Genome GCF_003060865.1 (Alphaproteobacteria); 10 of 12 orthologous groups present.

- CpaA, Flp/Tad pilus assembly peptidase CpaA/TadV (COG4960): HYN69_RS06935 (WP_159082390.1, 184 aa), HYN69_RS12020 (WP_108435950.1, 168 aa), HYN69_RS14310 (WP_108436333.1, 161 aa)
- CpaB, Flp/Tad pilus assembly protein CpaB/RcpC (COG3745): HYN69_RS06930 (WP_159082389.1, 270 aa), HYN69_RS11975 (WP_108435942.1, 281 aa), HYN69_RS14295 (WP_108436330.1, 344 aa)
- CpaC, Flp/Tad pilus assembly secretin CpaC/RcpA (COG4964): HYN69_RS11980 (WP_108435943.1, 458 aa), HYN69_RS14290 (WP_108436329.1, 473 aa)
- CpaE, Flp/Tad pilus assembly ATPase CpaE/TadZ, contains N-terminal REC/TadZ_N domain (COG4963): HYN69_RS11990 (WP_108435945.1, 434 aa), HYN69_RS14275 (WP_159082487.1, 390 aa), HYN69_RS20520 (WP_159082388.1, 413 aa)
- CpaF, Flp/Tad pilus assembly ATPase CpaF/TadA (COG4962): HYN69_RS06955 (WP_108435103.1, 470 aa), HYN69_RS11995 (WP_108435946.1, 486 aa), HYN69_RS14265 (WP_108436324.1, 455 aa), HYN69_RS19560 (WP_108437583.1, 328 aa)
- Flp, Flp/Tad pilus pilin protein Flp (COG3847): HYN69_RS06940 (WP_108435100.1, 58 aa)
- TadB, Flp/Tad pilus assembly platform protein TadB (COG4965): HYN69_RS06960 (WP_108435104.1, 329 aa), HYN69_RS12000 (WP_108435947.1, 322 aa), HYN69_RS14260 (WP_108436323.1, 318 aa)
- TadC, Flp/Tad pilus assembly platform protein TadC (COG2064): HYN69_RS06965 (WP_108435105.1, 311 aa), HYN69_RS12005 (WP_108435948.1, 326 aa), HYN69_RS14255 (WP_108436322.1, 305 aa)
- TadD, Flp/Tad pilus assembly pilotin TadD, contains TPR repeats (COG5010): HYN69_RS00655 (WP_108434040.1, 702 aa), HYN69_RS12010 (WP_230426566.1, 166 aa), HYN69_RS12015 (WP_108435949.1, 281 aa), HYN69_RS14315 (WP_108436334.1, 173 aa)
- TadE, Flp/Tad pilus assembly protein TadE/TadG (TadG includes C-terminal von Willebrand factor A (vWFA) domain) (COG4961): HYN69_RS03620 (WP_108434534.1, 192 aa), HYN69_RS06920 (WP_108435096.1, 130 aa), HYN69_RS06925 (WP_159082387.1, 150 aa), HYN69_RS06970 (WP_108435106.1, 438 aa), HYN69_RS14280 (WP_108436327.1, 227 aa), HYN69_RS14285 (WP_108436328.1, 167 aa)
Not found in this genome: RcpB (COG6008), TadF (COG6007)
